Pathway: Biotin metabolism - Hirundo rustica (Barn swallow)
KEGG pathway hrt00780
Organism: Hirundo rustica (Barn swallow) (Eukaryotes > Animals > Birds > Passeriformes)
Projected from a reference pathway through KEGG orthologs, so not all of it need apply to this organism.
Class: Metabolism > Metabolism of cofactors and vitamins

Reactions:
- Malonyl-[acp] methyl ester => 3-Ketoglutaryl-[acp] methyl ester. Malonyl-[acp] methyl ester + Malonyl-[acyl-carrier protein] <=> 3-Ketoglutaryl-[acp] methyl ester + CO2 + Acyl-carrier protein (R10115, EC 2.3.1.179). Catalysed by 3-oxoacyl-[acyl-carrier-protein] synthase II: OXSM (120762776).
- Glutaryl-[acp] methyl ester => 3-Ketopimeloyl-[acp] methyl ester. Glutaryl-[acp] methyl ester + Malonyl-[acyl-carrier protein] <=> 3-Ketopimeloyl-[acp] methyl ester + CO2 + Acyl-carrier protein (R10119, EC 2.3.1.179). Catalysed by 3-oxoacyl-[acyl-carrier-protein] synthase II: OXSM.
- Biotin => Biotinyl-5'-AMP. ATP + Biotin <=> Diphosphate + Biotinyl-5'-AMP (R01074, EC 6.3.4.10, 6.3.4.11, 6.3.4.15, 6.3.4.9). Catalysed by biotin---protein ligase: 120747874.
- Biotinyl-5'-AMP => Holo-[carboxylase]. Biotinyl-5'-AMP + Apo-[carboxylase] <=> AMP + Holo-[carboxylase] (R05145, EC 6.3.4.10, 6.3.4.11, 6.3.4.15, 6.3.4.9). Catalysed by biotin---protein ligase: 120747874.
- Biocytin => L-Lysine + Biotin. Biocytin + H2O <=> Biotin + L-Lysine (R01077, EC 3.5.1.12). Catalysed by biotinidase: BTD (120760665).
